Organism: Rattus norvegicus (translated from human by orthology)

Regulation collected from pathway and interaction resources:
- Tp53 (Cellular tumor antigen p53) inhibits [this gene product] [SPIKE; PMID 18431400]
- Signalling regulators without a cited paper, each activates [this gene product]: A0A0G2QBZ5, Ppara, Rxra, Rxrg, Tgfb1 [Wang]
- Signalling regulators without a cited paper, each acts on [this gene product]: Egfr [PhosphoSite]
- Srebf1 (Sterol regulatory element-binding protein 1) induces transcription of [this gene product] [ARACNe-GTEx, ENCODE-proximal, ExTRI, KEGG, NTNU.Curated, ReMap, TFactS, TRRUST, DoRothEA confidence A; PMID 10400691, 11414710, 16368743, 16943421, 18481202, 22279139, 23019225, 23221600]
- Nr1h3 induces transcription of [this gene product] [ExTRI, GEREDB, NTNU.Curated, TFactS; PMID 16368743, 16943421, 19066317, 19378344, 20005944, 22347525]
- Nfya induces transcription of [this gene product] [NTNU.Curated; PMID 10400691, 18481202]
- Creb1 (Cyclic AMP-responsive element-binding protein 1) induces transcription of [this gene product] [ExTRI, NTNU.Curated; PMID 23637738]
- Foxo1 (Forkhead box protein O1) represses transcription of [this gene product] [TFactS; PMID 16492665]
- Foxp3 regulates transcription of [this gene product] [HTRIdb; PMID 20554955]
- Nr1h2 (Oxysterols receptor LXR-beta) induces transcription of [this gene product] [TFactS; PMID 19066317]
- Rara induces transcription of [this gene product] [RegNetwork, TRED, TRRUST, DoRothEA confidence A; PMID 11397803]
- Binding partners, no direction known: Tmprss2 [HuRI, IntAct; PMID 32296183]

Target: Scd1
Identifier: P07308
Protein name: Acyl-CoA desaturase 1